Glycerophospholipid metabolism in Amycolatopsis alkalitolerans

Class: Membrane lipid metabolism. Proteins placed by automatic annotation (unreviewed entries).

Member: glycerol-3-phosphate dehydrogenase [NAD(P)(+)] (EC 1.1.1.94); glycerol-3-phosphate dehydrogenase (NAD(+)) (EC 1.1.1.8). Genes: gpsA (FG385_31145, A0A5C4LT19)
  sn-glycerol 3-phosphate + NAD(+) = dihydroxyacetone phosphate + NADH + H(+) [RHEA:11092]
  sn-glycerol 3-phosphate + NADP(+) = dihydroxyacetone phosphate + NADPH + H(+) [RHEA:11096]
